Organism: Vanderwaltozyma polyspora DSM 70294. Proteins placed by automatic annotation (unreviewed entries).

Sub-pathway: XMP from IMP
Step 1 of 1: IMP dehydrogenase (EC 1.1.1.205). Genes: Kpol_1001p22 (A7TNQ9)
  IMP + NAD(+) + H2O = XMP + NADH + H(+) [RHEA:11708]

Pathway: XMP biosynthesis via de novo pathway (purine metabolism) in Vanderwaltozyma polyspora DSM 70294.
